# Photosynthesis > photophosphorylation > photosystem II > assembly > assembly factor (TerC)

Organism: Sorghum bicolor
Source: MapMan bin assignment (PLAZA 5.0)

Genes assigned to this bin (1):
- LOC8071243 (thylakoid membrane protein TERC, chloroplastic)

Identifier: 1.1.1.3.17
Parent bin: Photosynthesis > photophosphorylation > photosystem II > assembly
